RNA processing > RNA chaperone activities > RNA chaperone (LA/IRP2)
Oryza alta, MapMan bin assignment (PLAZA 5.0)

Identifier: 16.7.3
Parent bin: RNA processing > RNA chaperone activities

Genes assigned to this bin (4):
GWHGAZTO079972, GWHGAZTO071097, GWHGAZTO030282, GWHGAZTO019461
